One subsystem of AGORA2 Herbaspirillum huttiense NFYY 53159, a genome-scale metabolic model of Herbaspirillum huttiense NFYY 53159, version 2.01: 13 reactions and 14 genes.
Reactions are grouped by the subsystem they have in other AGORA2 strains.

- D-ribulose 5-phosphate(2-) => 3,4-dihydroxy-2-butanone 4-phosphate + Formate + H+ in the cytoplasm. 3,4-Dihydroxy-2-butanone-4-phosphate synthase (EC 4.1.99.12), encoded by Herbaspirillum_huttiense_NFYY_53159__.RAST.CDS.3785 and (Herbaspirillum_huttiense_NFYY_53159__.RAST.CDS.3785 or Herbaspirillum_huttiense_NFYY_53159__.RAST.CDS.5189).
- 4-(1-D-Ribitylamino)-5-aminouracil + 3,4-dihydroxy-2-butanone 4-phosphate => 6,7-Dimethyl-8-(1-D-ribityl)lumazine + 2 H2O + phosphate in the cytoplasm. riboflavin synthase (EC 2.5.1.9), encoded by Herbaspirillum_huttiense_NFYY_53159__.RAST.CDS.2093 or Herbaspirillum_huttiense_NFYY_53159__.RAST.CDS.3784.
- 2 6,7-Dimethyl-8-(1-D-ribityl)lumazine => 4-(1-D-Ribitylamino)-5-aminouracil + Riboflavin in the cytoplasm. riboflavin synthase (EC 2.5.1.9), encoded by Herbaspirillum_huttiense_NFYY_53159__.RAST.CDS.3835.
- ATP + Riboflavin => ADP + FMN + H+ in the cytoplasm. Riboflavin Kinase (EC 2.7.1.26), encoded by Herbaspirillum_huttiense_NFYY_53159__.RAST.CDS.1480 and Herbaspirillum_huttiense_NFYY_53159__.RAST.CDS.1480.
- ATP + FMN + H+ => FAD + Diphosphate in the cytoplasm. FMN Adenylyltransferase (EC 2.7.7.2), encoded by Herbaspirillum_huttiense_NFYY_53159__.RAST.CDS.1480 and Herbaspirillum_huttiense_NFYY_53159__.RAST.CDS.1480.
- FMN + H+ + NADH => Reduced FMN + NAD+ in the cytoplasm. FMN reductase (EC 1.5.1.29), encoded by Herbaspirillum_huttiense_NFYY_53159__.RAST.CDS.891 or Herbaspirillum_huttiense_NFYY_53159__.RAST.CDS.1743.
- 4 Fe2+ + 4 H+ + O2 => 4 Fe3+ + 2 H2O in the cytoplasm. Ferroxidase (EC 1.16.3.1), encoded by Herbaspirillum_huttiense_NFYY_53159__.RAST.CDS.4897 or Herbaspirillum_huttiense_NFYY_53159__.RAST.CDS.506.
- GTP + 3 H2O => 2,5-Diamino-6-hydroxy-4-(5-phosphoribosylamino)-pyrimidine + Formate + 2 H+ + Diphosphate in the cytoplasm. GTP cyclohydrolase II (EC 3.5.4.25), encoded by Herbaspirillum_huttiense_NFYY_53159__.RAST.CDS.5189 or Herbaspirillum_huttiense_NFYY_53159__.RAST.CDS.3785.
- 2,5-Diamino-6-hydroxy-4-(5-phosphoribosylamino)-pyrimidine + H2O + H+ => 5-Amino-6-(5-phosphoribosylamino)uracil + Ammonium in the cytoplasm. diaminohydroxyphosphoribosylaminopyrimidine deaminase (EC 3.5.4.26), encoded by Herbaspirillum_huttiense_NFYY_53159__.RAST.CDS.3834 and Herbaspirillum_huttiense_NFYY_53159__.RAST.CDS.3834.
- 5-Amino-6-(5-phosphoribosylamino)uracil + H+ + NADPH => 5-Amino-6-(5-phosphoribitylamino)uracil + NADP+ in the cytoplasm. 5-amino-6-(5-phosphoribosylamino)uracil reductase (EC 1.1.1.193), encoded by Herbaspirillum_huttiense_NFYY_53159__.RAST.CDS.3834.
- 5-Amino-6-(5-phosphoribitylamino)uracil + H2O => 4-(1-D-Ribitylamino)-5-aminouracil + phosphate in the cytoplasm. pyrimidine phosphatase (EC 3.1.3.-), no gene assigned.
- ATP + GTP => AMP + Guanosine 3-diphosphate 5-triphosphate + H+ in the cytoplasm. GTP diphosphokinase (EC 2.7.6.5), encoded by Herbaspirillum_huttiense_NFYY_53159__.RAST.CDS.2100 or Herbaspirillum_huttiense_NFYY_53159__.RAST.CDS.2315.
- H2O + NMN => phosphate + N-Ribosylnicotinamide in the cytoplasm. 5-Nucleotidase (dTMP) (EC 3.1.3.35, 3.1.3.5, 3.1.3.89), encoded by Herbaspirillum_huttiense_NFYY_53159__.RAST.CDS.4515.

Genes: Herbaspirillum_huttiense_NFYY_53159__.RAST.CDS.3834, Herbaspirillum_huttiense_NFYY_53159__.RAST.CDS.3785, Herbaspirillum_huttiense_NFYY_53159__.RAST.CDS.5189, Herbaspirillum_huttiense_NFYY_53159__.RAST.CDS.4897, Herbaspirillum_huttiense_NFYY_53159__.RAST.CDS.506, Herbaspirillum_huttiense_NFYY_53159__.RAST.CDS.1480, Herbaspirillum_huttiense_NFYY_53159__.RAST.CDS.891, Herbaspirillum_huttiense_NFYY_53159__.RAST.CDS.1743, Herbaspirillum_huttiense_NFYY_53159__.RAST.CDS.2100, Herbaspirillum_huttiense_NFYY_53159__.RAST.CDS.2315, Herbaspirillum_huttiense_NFYY_53159__.RAST.CDS.4515, Herbaspirillum_huttiense_NFYY_53159__.RAST.CDS.2093, Herbaspirillum_huttiense_NFYY_53159__.RAST.CDS.3784, Herbaspirillum_huttiense_NFYY_53159__.RAST.CDS.3835

Subsystem: Vitamin B2 metabolism